MapMan bin: Protein modification > phosphorylation > protein aspartate phosphatase superfamily > FCP phosphatase families > subcluster B phosphatase
Species: Tripterygium wilfordii
Database: MapMan bin assignment (PLAZA 5.0)
Identifier: 18.4.26.1.1
Parent bin: Protein modification > phosphorylation > protein aspartate phosphatase superfamily > FCP phosphatase families

Genes assigned to this bin (4):
TWI09G1026, TWI18G0246, TWI53G0651, TWI75G1530
